One subsystem of Path2Models BMID000000141923, a genome-scale metabolic model of Wolbachia sp. subsp. Drosophila simulans (strain wRi): 14 reactions and 5 genes.
The model assigns no subsystems; reactions are grouped by the KEGG pathway of their KEGG reaction, so a group may be only a fragment of its pathway. Arrows are two-way because the pipeline did not curate directions.

reaction | equation | compartment | EC | gene rule | PMID
Pyridoxamine-5'-phosphate:oxygen oxidoreductase (deaminating) | H2O + pyridoxamine 5'-phosphate(1-) + dioxygen <-> NH4(+) + pyridoxal 5'-phosphate + hydrogen peroxide | intracellular | 1.4.3.5 | WRi_011340 or MetaCyc_GHAN_1068_MONOMER | -
Pyridoxamine:oxygen oxidoreductase (deaminating) | H2O + dioxygen + pyridoxaminium(1+) <-> NH4(+) + hydrogen peroxide + pyridoxal | intracellular | 1.4.3.5 | WRi_011340 | -
Pyridoxine:oxygen oxidoreductase (deaminating) | dioxygen + pyridoxine <-> hydrogen peroxide + pyridoxal | intracellular | 1.1.3.12, 1.4.3.5 | WRi_011340 | -
Pyridoxine:NADP+ 4-oxidoreductase | H(+) + pyridoxal + NADPH <-> pyridoxine + NADP(+) | intracellular | 1.1.1.65 | WRi_011340 | -
ATP:pyridoxine 5'-phosphotransferase | H(+) + pyridoxine 5'-phosphate(2-) + ADP <-> ATP + pyridoxine | intracellular | 2.7.1.-, 2.7.1.35 | - | -
ATP:pyridoxal 5'-phosphotransferase | H(+) + pyridoxal 5'-phosphate + ADP <-> ATP + pyridoxal | intracellular | 2.7.1.35 | - | -
Pyridoxine 5-phosphate:oxygen oxidoreductase | dioxygen + pyridoxine 5'-phosphate(2-) <-> pyridoxal 5'-phosphate + hydrogen peroxide | intracellular | 1.4.3.5 | WRi_011340 or MetaCyc_GHAN_1068_MONOMER | -
pyridoxine 5'-phosphate synthase | H(+) + 2 H2O + pyridoxine 5'-phosphate(2-) + phosphate <-> 3-ammonio-2-oxopropyl phosphate(1-) + 1-deoxy-D-xylulose 5-phosphate(2-) | intracellular | 2.6.99.2 | WRi_000550 or MetaCyc_GHAN_51_MONOMER | -
R07406 | 2 H(+) + (2S)-2-amino-3-oxo-4-(phosphonatooxy)butanoate <-> 3-ammonio-2-oxopropyl phosphate(1-) + CO(2) | intracellular | 1.1.1.262 | - | -
ATP:pyridoxal 5'-phosphotransferase | H(+) + pyridoxamine 5'-phosphate(1-) + ADP <-> ATP + pyridoxaminium(1+) | intracellular | 2.7.1.35 | - | -
NAD-dependent threonine 4-phosphate dehydrogenase | 2 H(+) + NADH(2-) + (2S)-2-amino-3-oxo-4-(phosphonatooxy)butanoate <-> 4-(phosphonooxy)-L-threonine + NAD(+) | intracellular | 1.1.1.262 | - | -
4-phospho-D-erythronate:NAD+ 2-oxidoreductase | H(+) + NADH(2-) + (R)-3-hydroxy-2-oxo-4-(phosphonatoooxy)butanoate <-> 4-O-phosphonato-D-erythronate(3-) + NAD(+) | intracellular | 1.1.1.290 | - | -
D-erythrose 4-phosphate:NAD+ oxidoreductase | H2O + D-erythrose 4-phosphate(2-) + NAD(+) <-> 2 H(+) + NADH(2-) + 4-O-phosphonato-D-erythronate(3-) | intracellular | 1.2.1.72 | MetaCyc_GHAN_247_MONOMER | -
O-Phospho-4-hydroxy-L-threonine:2-oxoglutarate aminotransferase | 2-oxoglutarate + 4-(phosphonooxy)-L-threonine <-> (R)-3-hydroxy-2-oxo-4-(phosphonatoooxy)butanoate + L-glutamate | intracellular | 2.6.1.52 | - | -

Genes: WRi_011340, MetaCyc_GHAN_1068_MONOMER, WRi_000550, MetaCyc_GHAN_51_MONOMER, MetaCyc_GHAN_247_MONOMER

Subsystem: Vitamin B6 metabolism